AGORA2 Eubacterium plexicaudatum ASF492: Unassigned
Organism: Eubacterium plexicaudatum ASF492
4 reactions and 6 genes.

reaction | equation | compartment | EC | gene rule | PMID
OAADC: Oxaloacetate Decarboxylase | H+ + Oxaloacetate -> CO2 + Pyruvate | cytosol | 1.1.1.38, 1.1.1.40, 4.1.1.-, 4.1.1.3 | C823_RS01365 or C823_RS01355 or C823_RS01360 | -
r0339: ATP:(R)-Glycerate 3-Phosphotransferase Ec:2.7.1.31 | ATP + D-glycerate -> 3-Phospho-D-glycerate + ADP + H+ | cytosol | 2.7.1.31 | C823_RS03370 or C823_RS04880 | -
r0422: Isocitrate:NADP+ Oxidoreductase (Decarboxylating) Ec:1.1.1.42 | Isocitrate + NADP+ <-> oxalatosuccinate(3-) + H+ + NADPH | cytosol | 1.1.1.42 | C823_RS01775 | -
r0082: Oxalosuccinate:NADP+ Oxidoreductase (Decarboxylating) Ec:1.1.1.42 | oxalatosuccinate(3-) + H+ -> 2-Oxoglutarate + CO2 | cytosol | 1.1.1.42 | C823_RS01775 | -

Genes: C823_RS01365, C823_RS01355, C823_RS01360, C823_RS01775, C823_RS03370, C823_RS04880